# One carbon pool by folate - Staphylococcus hsinchuensis
KEGG pathway shsi00670
Organism: Staphylococcus hsinchuensis (Prokaryotes > Bacteria > Bacilli > Staphylococcus)
Genes are placed on KEGG's reference pathway by orthology. The organism may not use every step.
Only part of this genome's gene assignments is listed here.
Class: Metabolism > Metabolism of cofactors and vitamins

## Betaine biosynthesis, choline => betaine (module M00555, complete in this genome)
(1) Choline => Betaine aldehyde. Choline + Acceptor <=> Betaine aldehyde + Reduced acceptor (R01025, EC 1.1.99.1). Catalysed by choline dehydrogenase: betA (QQM35_02245).
(2) Betaine aldehyde => Betaine. Betaine aldehyde + NAD+ + H2O <=> Betaine + NADH + 2 H+ (R02565, EC 1.2.1.8). Catalysed by betaine-aldehyde dehydrogenase: betB (QQM35_02250). Alternatively: Betaine aldehyde + NADP+ + H2O <=> Betaine + NADPH + 2 H+ (R02566, EC 1.2.1.8). Catalysed by betaine-aldehyde dehydrogenase: betB.

## C1-unit interconversion, prokaryotes (module M00140, partly present)
(1) Tetrahydrofolate <=> 5,10-Methylenetetrahydrofolate. 5,10-Methylenetetrahydrofolate + Glycine + H2O <=> Tetrahydrofolate + L-Serine (R00945, EC 2.1.2.1). Catalysed by glycine hydroxymethyltransferase: glyA (QQM35_00245).
(2) 5,10-Methylenetetrahydrofolate <=> 5,10-Methenyltetrahydrofolate. 5,10-Methylenetetrahydrofolate + NADP+ <=> 5,10-Methenyltetrahydrofolate + NADPH (R01220, EC 1.5.1.5). Catalysed by methylenetetrahydrofolate dehydrogenase (NADP+) / methenyltetrahydrofolate cyclohydrolase: folD (QQM35_06680).
(3) 5,10-Methenyltetrahydrofolate <=> 10-Formyltetrahydrofolate. 5,10-Methenyltetrahydrofolate + H2O <=> 10-Formyltetrahydrofolate + H+ (R01655, EC 3.5.4.9). Catalysed by methylenetetrahydrofolate dehydrogenase (NADP+) / methenyltetrahydrofolate cyclohydrolase: folD.
(4) 10-Formyltetrahydrofolate <=> Tetrahydrofolate. Reaction R00943.

## Further reactions
* L-Methionine => S-Adenosyl-L-methionine. Orthophosphate + Diphosphate + S-Adenosyl-L-methionine <=> ATP + L-Methionine + H2O (R00177, EC 2.5.1.6). Catalysed by S-adenosylmethionine synthetase: metK (QQM35_10035).
* Tetrahydrofolate <=> 5,10-Methylenetetrahydrofolate. [Protein]-S8-aminomethyldihydrolipoyllysine + Tetrahydrofolate <=> Dihydrolipoylprotein + 5,10-Methylenetetrahydrofolate + Ammonia (R04125, EC 2.1.2.10). Catalysed by glycine cleavage system T protein (aminomethyltransferase): gcvT (QQM35_08815).
* 5,10-Methenyltetrahydrofolate => Folinic acid. Folinic acid <=> 5,10-Methenyltetrahydrofolate + H2O (R02300, EC 2.1.2.10). Catalysed by glycine cleavage system T protein (aminomethyltransferase): gcvT.
* 5,10-Methenyltetrahydrofolate => Tetrahydrofolate. 5'-Phosphoribosylglycinamide + 5,10-Methenyltetrahydrofolate + H2O <=> 5'-Phosphoribosyl-N-formylglycinamide + Tetrahydrofolate (R04326, EC 2.1.2.2). Catalysed by phosphoribosylglycinamide formyltransferase 1: purN (QQM35_06725).
* 10-Formyltetrahydrofolate => Tetrahydrofolate. 10-Formyltetrahydrofolate + H2O <=> Formate + Tetrahydrofolate (R00944, EC 3.5.1.10). Catalysed by formyltetrahydrofolate deformylase: purU (QQM35_10225).
* 10-Formyltetrahydrofolate <=> Tetrahydrofolate. 10-Formyltetrahydrofolate + 5'-Phosphoribosylglycinamide <=> Tetrahydrofolate + 5'-Phosphoribosyl-N-formylglycinamide (R04325, EC 2.1.2.2). Catalysed by phosphoribosylglycinamide formyltransferase 1: purN.
* 10-Formyltetrahydrofolate <=> Tetrahydrofolate. 10-Formyltetrahydrofolate + 1-(5'-Phosphoribosyl)-5-amino-4-imidazolecarboxamide <=> Tetrahydrofolate + 1-(5'-Phosphoribosyl)-5-formamido-4-imidazolecarboxamide (R04560, EC 2.1.2.3). Catalysed by phosphoribosylaminoimidazolecarboxamide formyltransferase / IMP cyclohydrolase: purH (QQM35_06730).

## Other genes on the map
* gcvPA (QQM35_08810): glycine cleavage system P protein (glycine dehydrogenase) subunit 1 [K00282; EC 1.4.4.2]
* lpdA (QQM35_06850): dihydrolipoyl dehydrogenase [K00382; EC 1.8.1.4]
* lpdA (QQM35_08725): dihydrolipoyl dehydrogenase [K00382; EC 1.8.1.4]
* gcvH (QQM35_05690): glycine cleavage system H protein [K02437]

## Modules complete in this genome
* Betaine biosynthesis, choline => betaine (M00555)
